# 929509 targets

Organism: Arabidopsis lyrata
Source: PlantRegMap
Method: promoter scan with the factor's binding motif, no further support

Genes with the motif in their promoter (862):
311240 311313 311459 311843 312224 312565 312580 312599 313049 313572 313639 313750 313993 314261 314680 314716 314745 315930 316160 316331 316819 317013 317083 317898 318682
318717 319024 319110 319176 319541 319567 319944 320374 320744 321477 322019 322631 322676 323168 323331 323669 323685 323833 324032 324077 324433 324508 324794 324883 325169
326334 326991 327182 327886 328325 328336 328473 328571 330113 330600 330665 330947 331131 331225 332265 332756 333044 333237 333554 333566 333928 333980 334563 335029 335233
335256 335308 336147 336756 336806 336994 337067 337098 337343 337393 337885 338604 338633 338769 339044 339532 339621 339633 339915 340294 340511 341755 341959 342232 342398
342844 344113 344395 344577 344590 345126 345960 346994 347425 347431 347486 347965 348107 348779 349113 349310 349470 349540 349774 350146 350453 351421 351886 353102 353131
353562 354188 355185 355259 356728 357570 358185 358506 358545 359594 359609 359639 470049 470079 470202 470213 470228 470259 470364 470418 470629 470704 470959 471112 471202
471257 471300 471301 471334 471958 471960 472127 472150 472233 472587 472598 472690 472990 473098 473107 473251 473306 473311 473645 473775 473787 473850 473867 474162 474203
474215 474268 474271 474557 474662 474663 474774 474829 474857 474889 475086 475088 475102 475452 475495 475803 475942 475950 476004 476315 476461 476515 476572 476614 476698
476843 477281 477335 477351 477362 477436 477496 477520 477521 477682 477718 477952 477972 478254 478393 478769 478879 478950 478970 479167 479168 479220 479266 479330 479597
479772 479804 479810 479857 479938 479958 479998 480132 480348 480386 480422 480498 480636 480637 480711 480954 481060 481204 481262 481458 481483 481721 481759 481807 481873
481943 482130 482413 482492 482494 482498 482613 482744 482768 482966 483156 483326 483429 483467 483684 483781 484023 484112 484149 484188 484328 484344 484442 484701 484754
484792 484858 484867 484955 484989 485127 485217 485314 485372 485452 485482 485548 485693 486123 486213 486264 486521 486522 486728 486769 486774 486794 486840 487170 487251
487347 487925 488069 488135 488169 488180 488323 488376 488404 488480 488687 488766 488786 488799 489028 489162 489491 489806 489982 490118 490205 490246 490284 490379 490527
490539 490697 490730 490739 490930 490934 491060 491116 491780 491811 492045 492190 492240 492252 492471 492485 492557 492572 492614 492664 492815 492840 492863 492869 492917
492923 492998 493100 493129 493302 493314 493412 493535 493915 493953 493967 494165 494166 494505 494640 494821 494823 495113 495232 495306 495375 495572 495793 495834 496052
496620 496844 496872 497373 497397 497418 497488 497572 887357 887450 887565 887640 887666 887721 887923 887940 888144 888512 888624 888801 888976 889287 889956 890303 890387
890578 891028 891137 891181 891217 891237 891524 891841 891933 892283 892425 892760 893082 893151 893746 894102 894626 894755 894757 895839 895867 896100 896256 897115 897165
897334 897335 897345 897358 897419 897439 897457 897711 898355 898379 898687 898691 899295 899437 899542 899645 899689 900102 900248 900473 900701 900741 900750 900811 900835
900998 901203 901208 901220 901763 902574 902591 902651 903064 903601 904144 905056 905531 906028 906101 906179 906268 906318 906345 906481 906575 906697 906745 907155 907180
907221 907367 907487 907764 908029 908513 909112 909249 910790 910977 910982 911072 911216 911526 911684 911743 911955 912305 912387 912583 912607 912837 912913 913003 913079
913375 913379 913410 913430 913460 913598 913606 913642 913909 914878 914882 915066 915117 915119 915144 915237 915338 915525 915861 915870 915897 915959 916106 916250 916277
916553 916896 917136 917732 917892 918394 918672 919005 919726 919969 920029 920074 920285 920442 920522 920672 920737 920896 921003 921121 921207 921362 921381 921494 921543
921544 921807 921968 922054 922161 922183 922187 922190 922237 922408 922568 922640 922673 922723 922812 922958 923251 923365 923366 923379 923386 923482 923557 923563 923591
923596 923687 923753 923962 924260 924340 924459 924514 924708 924919 925046 925053 925117 925128 925331 925338 925354 925746 925912 926011 926155 926293 926321 926322 926455
926546 926547 926656 926698 926733 926836 926999 927077 927086 927157 927270 927355 927394 927517 927520 927538 927592 927622 927706 927748 927910 928156 928358 928366 928432
928481 928694 928695 929328 929488 929564 929910 929976 929977 930118 930119 930138 930147 930148 930194 930229 930355 930422 930445 930455 930544 930570 930742 930743 930907
930961 931052 931273 931351 931375 931419 931525 931606 932028 932108 932140 932247 932325 932406 932548 932568 932598 932659 932800 932931 932954 932998 933133 933437 933450
933612 933646 933819 933852 934018 934049 934136 934167 934346 934391 934482 934902 934964 935153 935495 935521 935904 935928 936004 936005 936070 936255 936256 936481 936489
936568 936569 936587 936637 936698 936828 936987 937021 937176 937299 937723 937728 937729 937932 938126 938385 938515 938644 938817 938899 938978 938990 939090 939103 939327
939339 939340 939503 939605 939666 939752 939849 939998 940076 940162 940511 940570 940598 940650 940706 940759 940771 941021 941071 941395 941404 941410 941473 941522 941792
941802 941983 942130 942249 942372 942407 942583 942704 942705 942728 942788 942815 942959 942962 943135 943255 943349 943390 943396 943543 943625 943769 943990 943991 943996
944003 944075 944077 944141 944158 944253 944298 944393 944508 944690 944785 944802 944964 944981 945082 945147 945188 945240 945285 945291 945614 945826 945857 946256 946418
946475 946608 946651 946710 947150 947151 947205 947222 947245 947246 947291 947481 947595 947722 947731 947763 947825 947885 947918 948014 948291 948509 948527 948601 948785
948999 949045 949384 949422 949560 949644 949655 949753 949937 949959 950351 950384 950414 950547 950687 950810 950964 950998 951374 951503 951637 951675 951679 951681 951726
951744 951890 951916 951925 952086 952189 952190 952199 952293 952606 952629 952638
